Methane metabolism - Pseudarthrobacter phenanthrenivorans
KEGG pathway apn00680
Organism: Pseudarthrobacter phenanthrenivorans (Prokaryotes > Bacteria > Actinomycetota > Pseudarthrobacter)
Projected from a reference pathway through KEGG orthologs, so not all of it need apply to this organism.
Class: Metabolism > Energy metabolism

Formaldehyde assimilation, ribulose monophosphate pathway (module M00345, complete in this genome)
1) D-Ribulose 5-phosphate + Formaldehyde <=> D-arabino-Hex-3-ulose 6-phosphate (R05338, EC 4.1.2.43). Catalysed by 3-hexulose-6-phosphate synthase: Asphe3_02200.
2) D-arabino-Hex-3-ulose 6-phosphate <=> D-Fructose 6-phosphate (R05339, EC 5.3.1.27). Catalysed by 6-phospho-3-hexuloisomerase: Asphe3_02210.
3) D-Fructose 6-phosphate => D-Fructose 1,6-bisphosphate. ATP + D-Fructose 6-phosphate <=> ADP + D-Fructose 1,6-bisphosphate (R00756, EC 2.7.1.11). Catalysed by 6-phosphofructokinase 2: Asphe3_29980; ATP-dependent phosphofructokinase / diphosphate-dependent phosphofructokinase: Asphe3_28480.
4) D-Fructose 1,6-bisphosphate <=> D-Glyceraldehyde 3-phosphate. D-Fructose 1,6-bisphosphate <=> Glycerone phosphate + D-Glyceraldehyde 3-phosphate (R01068, EC 4.1.2.13). Catalysed by fructose-bisphosphate aldolase, class II: Asphe3_05500.

Serine biosynthesis, glycerate-3P => serine (module M00020, complete in this genome)
1) 3-Phospho-D-glycerate => 3-Phosphonooxypyruvate. 3-Phospho-D-glycerate + NAD+ <=> 3-Phosphonooxypyruvate + NADH + H+ (R01513, EC 1.1.1.95). Catalysed by D-3-phosphoglycerate dehydrogenase / 2-oxoglutarate reductase: Asphe3_24040.
2) 3-Phosphonooxypyruvate => O-Phospho-L-serine. O-Phospho-L-serine + 2-Oxoglutarate <=> 3-Phosphonooxypyruvate + L-Glutamate (R04173, EC 2.6.1.52). Catalysed by phosphoserine aminotransferase: Asphe3_08270.
3) O-Phospho-L-serine => L-Serine. O-Phospho-L-serine + H2O <=> L-Serine + Orthophosphate (R00582, EC 3.1.3.3). Catalysed by phosphoserine phosphatase: Asphe3_18480.

Further reactions
* Glycine => L-Serine. 5,10-Methylenetetrahydrofolate + Glycine + H2O <=> Tetrahydrofolate + L-Serine (R00945, EC 2.1.2.1). Catalysed by glycine hydroxymethyltransferase: Asphe3_02160, Asphe3_11490, Asphe3_34220.
* 2-Phospho-D-glycerate <=> Phosphoenolpyruvate. 2-Phospho-D-glycerate <=> Phosphoenolpyruvate + H2O (R00658, EC 4.2.1.11). Catalysed by enolase 1/2/3: Asphe3_11790.
* Phosphoenolpyruvate => Oxaloacetate. Orthophosphate + Oxaloacetate <=> H2O + Phosphoenolpyruvate + CO2 (R00345, EC 4.1.1.31). Catalysed by phosphoenolpyruvate carboxylase: Asphe3_06370.
* Acetate <=> Acetyl phosphate. ATP + Acetate <=> ADP + Acetyl phosphate (R00315, EC 2.7.2.1). Catalysed by acetate kinase: Asphe3_31710.
* Acetyl phosphate <=> Acetyl-CoA. Acetyl-CoA + Orthophosphate <=> CoA + Acetyl phosphate (R00230, EC 2.3.1.8). Catalysed by phosphate acetyltransferase: Asphe3_31730.
* Acetate <=> Acetyl-CoA. ATP + Acetate + CoA <=> AMP + Diphosphate + Acetyl-CoA (R00235, EC 6.2.1.1). Catalysed by acetyl-CoA synthetase: Asphe3_00720, Asphe3_32980.
* (2R)-O-Phospho-3-sulfolactate => (2R)-3-Sulfolactate. (2R)-O-Phospho-3-sulfolactate + H2O <=> (2R)-3-Sulfolactate + Orthophosphate (R05789, EC 3.1.3.71). Catalysed by 2-phosphosulfolactate phosphatase: Asphe3_36040.
* D-Fructose 1,6-bisphosphate => D-Fructose 6-phosphate. D-Fructose 1,6-bisphosphate + H2O <=> D-Fructose 6-phosphate + Orthophosphate (R00762, EC 3.1.3.11). Catalysed by fructose-1,6-bisphosphatase II: Asphe3_12120.
* L-Serine => 5,10-Methylenetetrahydromethanopterin. L-Serine + 5,6,7,8-Tetrahydromethanopterin <=> 5,10-Methylenetetrahydromethanopterin + Glycine + H2O (R09099, EC 2.1.2.1). Catalysed by glycine hydroxymethyltransferase: Asphe3_02160, Asphe3_11490, Asphe3_34220.
* 2-Phospho-D-glycerate <=> 3-Phospho-D-glycerate (R01518, EC 5.4.2.11). Catalysed by 2,3-bisphosphoglycerate-dependent phosphoglycerate mutase: Asphe3_07600.
* Pyruvate => Phosphoenolpyruvate. ATP + Pyruvate + H2O <=> AMP + Phosphoenolpyruvate + Orthophosphate (R00199, EC 2.7.9.2). Catalysed by pyruvate, water dikinase: Asphe3_01430, Asphe3_17560, Asphe3_17570, Asphe3_20960.
* Formaldehyde => Formate. Formaldehyde + NAD+ + H2O <=> Formate + NADH + H+ (R00604, EC 1.2.1.46). Catalysed by glutathione-independent formaldehyde dehydrogenase: Asphe3_09260, Asphe3_34500.

Modules complete in this genome
* Serine biosynthesis, glycerate-3P => serine (M00020)
* Formaldehyde assimilation, ribulose monophosphate pathway (M00345)
